Biosynthesis of siderophore group nonribosomal peptides - Duffyella gerundensis
KEGG pathway ege01053
Organism: Duffyella gerundensis (Prokaryotes > Bacteria > Enterobacteria > Duffyella)
Genes are placed on KEGG's reference pathway by orthology. The organism may not use every step.
Class: Metabolism > Metabolism of terpenoids and polyketides

Reactions:
Chorismate <=> Isochorismate (R01717, EC 5.4.4.2). Catalysed by isochorismate synthase: entC (EM595_0484).
Isochorismate => (2S,3S)-2,3-Dihydro-2,3-dihydroxybenzoate. Isochorismate + H2O <=> (2S,3S)-2,3-Dihydro-2,3-dihydroxybenzoate + Pyruvate (R03037, EC 3.3.2.1). Catalysed by bifunctional isochorismate lyase / aryl carrier protein: entB (EM595_0482).
(2S,3S)-2,3-Dihydro-2,3-dihydroxybenzoate => 2,3-Dihydroxybenzoate. (2S,3S)-2,3-Dihydro-2,3-dihydroxybenzoate + NAD+ <=> 2,3-Dihydroxybenzoate + NADH + H+ (R01505, EC 1.3.1.28). Catalysed by 2,3-dihydro-2,3-dihydroxybenzoate dehydrogenase: entA (EM595_0481).
2,3-Dihydroxybenzoate => Enterochelin. 6 ATP + 3 2,3-Dihydroxybenzoate + 3 L-Serine <=> Enterochelin + 6 AMP + 6 Diphosphate (R07644, EC 6.3.2.14). Catalysed by bifunctional isochorismate lyase / aryl carrier protein: entB; enterobactin synthetase component D / holo-[acyl-carrier protein] synthase: EM595_2467; 2,3-dihydroxybenzoate---[aryl-carrier protein] ligase: entE (EM595_0483); L-serine---[L-seryl-carrier protein] ligase: entF (EM595_0490).
